Calvin cycle in Rhodovulum steppense

Class: Carbohydrate biosynthesis. Proteins placed by automatic annotation (unreviewed entries).

Member: fructose-bisphosphate aldolase (EC 4.1.2.13). Genes: EV216_108116 (A0A4V6NJR3)
  beta-D-fructose 1,6-bisphosphate = D-glyceraldehyde 3-phosphate + dihydroxyacetone phosphate [RHEA:14729]
